Riboflavin biosynthesis in Qipengyuania algicida

Class: Cofactor biosynthesis. Proteins placed by automatic annotation (unreviewed entries).

Sub-pathway: 2-hydroxy-3-oxobutyl phosphate from D-ribulose 5-phosphate
Step 1 of 1: 3,4-dihydroxy-2-butanone-4-phosphate synthase (EC 4.1.99.12). Genes: ribB (GRI58_08655, A0A845AJ00)
  D-ribulose 5-phosphate = (2S)-2-hydroxy-3-oxobutyl phosphate + formate + H(+) [RHEA:18457]

Sub-pathway: 5-amino-6-(D-ribitylamino)uracil from GTP
Step 1 of 4: GTP cyclohydrolase II (EC 3.5.4.25). Genes: ribA (GRI58_10950, A0A845AIS6)
  GTP + 4 H2O = 2,5-diamino-6-hydroxy-4-(5-phosphoribosylamino)-pyrimidine + formate + 2 phosphate + 3 H(+) [RHEA:23704]

Sub-pathway: riboflavin from 2-hydroxy-3-oxobutyl phosphate and 5-amino-6-(D-ribitylamino)uracil
Step 1 of 2: 6,7-dimethyl-8-ribityllumazine synthase (EC 2.5.1.78). Genes: ribH (GRI58_08660, A0A845AEF9)
  (2S)-2-hydroxy-3-oxobutyl phosphate + 5-amino-6-(D-ribitylamino)uracil = 6,7-dimethyl-8-(1-D-ribityl)lumazine + phosphate + 2 H2O + H(+) [RHEA:26152]

Not placed at a step:
Other members. Genes: ribD (GRI58_05500, A0A845AF46)
